Organism: Lonsdalea britannica 477, genome GCF_003515985.1 (Gammaproteobacteria); 11 of 11 orthologous groups of one pathway present.

- MurA, UDP-N-acetylglucosamine enolpyruvyl transferase (COG0766; EC 2.5.1.7): CKQ53_RS06715 (WP_094118147.1, 420 aa)
- MurB, UDP-N-acetylmuramate dehydrogenase (COG0812; 1.3.1.98): CKQ53_RS06190 (WP_254901621.1, 349 aa)
- MurC, UDP-N-acetylmuramate-alanine ligase (COG0773; EC 6.3.2.8): CKQ53_RS02460 (WP_094118108.1, 486 aa), CKQ53_RS03025 (WP_094118060.1, 457 aa)
- MurD, UDP-N-acetylmuramoylalanine-D-glutamate ligase (COG0771; EC 6.3.2.9): CKQ53_RS02475 (WP_094118107.1, 437 aa)
- MurE, UDP-N-acetylmuramyl tripeptide synthase (COG0769; EC 6.3.2.13): CKQ53_RS02490 (WP_094118105.1, 494 aa)
- MurF, UDP-N-acetylmuramyl pentapeptide synthase (COG0770; EC 6.3.2.10): CKQ53_RS02485 (WP_094118106.1, 453 aa)
- Rfe, UDP-N-acetylmuramyl pentapeptide phosphotransferase/UDP-N-acetylglucosamine-1-phosphate transferase (COG0472; EC 2.7.8.13): CKQ53_RS02480 (WP_026741705.1, 360 aa), CKQ53_RS04240 (WP_085652161.1, 364 aa)
- MurG, UDP-N-acetylglucosamine:LPS N-acetylglucosamine transferase (COG0707; EC 2.4.1.227): CKQ53_RS02465 (WP_085652369.1, 363 aa)
- MurI, Glutamate racemase (COG0796; EC 5.1.1.3): CKQ53_RS04375 (WP_094118720.1, 289 aa)
- DdlA, D-alanine-D-alanine ligase (COG1181; EC 6.3.2.4): CKQ53_RS02455 (WP_094118109.1, 306 aa), CKQ53_RS08495 (WP_118894885.1, 366 aa)
- Alr, Alanine racemase (COG0787; EC 5.1.1.1): CKQ53_RS02220 (WP_094118404.1, 361 aa)

Pathway or system: Mureine biosynthesis.
